Organism: Muricoccus pecuniae. Proteins placed by automatic annotation (unreviewed entries).

Member: 3-hydroxyacyl-CoA dehydrogenase (EC 1.1.1.35). Genes: FHS87_001276 (A0A840Y0Y7)
  a (3S)-3-hydroxyacyl-CoA + NAD(+) = a 3-oxoacyl-CoA + NADH + H(+) [RHEA:22432]

Pathway: fatty acid beta-oxidation (lipid metabolism) in Muricoccus pecuniae.
